A KEGG organism pathway
Organism: Candidatus Planktophila versatilis (Prokaryotes > Bacteria > Actinomycetota > Planktophila)
The steps and any description are KEGG's general ones. This genome's genes are matched to them by orthology.

## Reaction sequence 1 (genes listed for only part of it)
Step 1: L-Glutamate => 4-Aminobutanoate. Reaction R00261. No gene is listed for this step.
Step 2: 4-Aminobutanoate <=> Succinate semialdehyde. 4-Aminobutanoate + 2-Oxoglutarate <=> Succinate semialdehyde + L-Glutamate (R01648, EC 2.6.1.19). Catalysed by 4-aminobutyrate aminotransferase / (S)-3-amino-2-methylpropionate transaminase / 5-aminovalerate transaminase: A1sIA79_01460.
Step 3: Succinate semialdehyde => Succinate. Succinate semialdehyde + NAD+ + H2O <=> Succinate + NADH + H+ (R00713, EC 1.2.1.16). Catalysed by succinate-semialdehyde dehydrogenase / glutarate-semialdehyde dehydrogenase: A1sIA79_06330. Alternatively: Succinate semialdehyde + NADP+ + H2O <=> Succinate + NADPH + H+ (R00714, EC 1.2.1.16, 1.2.1.79). Catalysed by succinate-semialdehyde dehydrogenase / glutarate-semialdehyde dehydrogenase: A1sIA79_06330.

## Further reactions
  L-Glutamate <=> Ammonia + 2-Oxoglutarate. L-Glutamate + NADP+ + H2O <=> 2-Oxoglutarate + Ammonia + NADPH + H+ (R00248, EC 1.4.1.13). Catalysed by glutamate synthase (NADPH) large chain: A1sIA79_02775; glutamate synthase (NADPH) small chain: gltD (A1sIA79_02780).
  L-Glutamine + 2-Oxoglutarate => L-Glutamate. 2 L-Glutamate + NADP+ <=> L-Glutamine + 2-Oxoglutarate + NADPH + H+ (R00114, EC 1.4.1.13). Catalysed by glutamate synthase (NADPH) large chain: A1sIA79_02775; glutamate synthase (NADPH) small chain: gltD.
  L-Glutamate => L-Glutamine. ATP + L-Glutamate + Ammonia <=> ADP + Orthophosphate + L-Glutamine (R00253, EC 6.3.1.2). Catalysed by glutamine synthetase: A1sIA79_01500, A1sIA79_03835.
  L-Glutamine => Ammonia + L-Glutamate. L-Glutamine + H2O <=> L-Glutamate + Ammonia (R00256, EC 3.5.1.2, 6.3.5.5). Catalysed by carbamoyl-phosphate synthase large subunit: A1sIA79_03380; carbamoyl-phosphate synthase small subunit: A1sIA79_03385; phosphoribosylformylglycinamidine synthase subunit PurQ / glutaminase: A1sIA79_06205.
  L-Glutamine => Carbamoyl phosphate. 2 ATP + L-Glutamine + HCO3- + H2O <=> 2 ADP + Orthophosphate + L-Glutamate + Carbamoyl phosphate (R00575, EC 6.3.5.5). Catalysed by carbamoyl-phosphate synthase large subunit: A1sIA79_03380; carbamoyl-phosphate synthase small subunit: A1sIA79_03385.
  L-Glutamine => D-Glucosamine 6-phosphate. L-Glutamine + D-Fructose 6-phosphate <=> L-Glutamate + D-Glucosamine 6-phosphate (R00768, EC 2.6.1.16). Catalysed by glutamine---fructose-6-phosphate transaminase (isomerizing): A1sIA79_05430.
  L-Glutamine => 5-Phosphoribosylamine. 5-Phosphoribosylamine + Diphosphate + L-Glutamate <=> L-Glutamine + 5-Phospho-alpha-D-ribose 1-diphosphate + H2O (R01072, EC 2.4.2.14). Catalysed by amidophosphoribosyltransferase: A1sIA79_06190.
  L-Aspartate <=> Oxaloacetate. L-Aspartate + 2-Oxoglutarate <=> Oxaloacetate + L-Glutamate (R00355, EC 2.6.1.1). Catalysed by aspartate aminotransferase: A1sIA79_05680.
  L-Aspartate => Oxaloacetate. L-Aspartate + H2O + Oxygen <=> Oxaloacetate + Ammonia + Hydrogen peroxide (R00357, EC 1.4.3.16). Catalysed by L-aspartate oxidase: A1sIA79_06005.
  L-Aspartate => N6-(1,2-Dicarboxyethyl)-AMP. GTP + IMP + L-Aspartate <=> GDP + Orthophosphate + N6-(1,2-Dicarboxyethyl)-AMP (R01135, EC 6.3.4.4). Catalysed by adenylosuccinate synthase: A1sIA79_06230.
  N6-(1,2-Dicarboxyethyl)-AMP => Fumarate. N6-(1,2-Dicarboxyethyl)-AMP <=> Fumarate + AMP (R01083, EC 4.3.2.2). Catalysed by adenylosuccinate lyase: A1sIA79_06220.
  L-Aspartate => N-Carbamoyl-L-aspartate. Carbamoyl phosphate + L-Aspartate <=> Orthophosphate + N-Carbamoyl-L-aspartate (R01397, EC 2.1.3.2). Catalysed by aspartate carbamoyltransferase catalytic subunit: A1sIA79_03395.
  L-Aspartate => N-(L-Arginino)succinate. ATP + L-Citrulline + L-Aspartate <=> AMP + Diphosphate + N-(L-Arginino)succinate (R01954, EC 6.3.4.5). Catalysed by argininosuccinate synthase: A1sIA79_04760.
  N-(L-Arginino)succinate => Fumarate. N-(L-Arginino)succinate <=> Fumarate + L-Arginine (R01086, EC 4.3.2.1). Catalysed by argininosuccinate lyase: A1sIA79_03030.

The pathway described above: Alanine, aspartate and glutamate metabolism - Candidatus Planktophila versatilis
KEGG pathway pvs00250
Class: Metabolism > Amino acid metabolism
